# Carbohydrate metabolism > oxidative pentose phosphate pathway > non-oxidative phase > transketolase

Organism: Ananas comosus
Source: MapMan bin assignment (PLAZA 5.0)

Genes assigned to this bin (2):
- Aco023960
- Aco022738

Identifier: 3.9.2.3
Parent bin: Carbohydrate metabolism > oxidative pentose phosphate pathway > non-oxidative phase
